TRNA-queuosine biosynthesis in Candidatus Liberibacter americanus str. Sao Paulo

Class: tRNA modification. Proteins placed by automatic annotation (unreviewed entries).

Member: preQ1 synthase (EC 1.7.1.13). Genes: queF (lam_334, U6B3T7)
  7-aminomethyl-7-carbaguanine + 2 NADP(+) = 7-cyano-7-carbaguanine + 2 NADPH + 3 H(+) [RHEA:13409]
Member: tRNA-guanosine(34) preQ1 transglycosylase (EC 2.4.2.29). Genes: tgt (lam_428, U6B7F5)
  7-aminomethyl-7-carbaguanine + guanosine(34) in tRNA = 7-aminomethyl-7-carbaguanosine(34) in tRNA + guanine [RHEA:24104]
Member: S-adenosylmethionine:tRNA ribosyltransferase-isomerase (EC 2.4.99.17). Genes: queA (lam_427, U6B4G9)
  7-aminomethyl-7-carbaguanosine(34) in tRNA + S-adenosyl-L-methionine = epoxyqueuosine(34) in tRNA + adenine + L-methionine + 2 H(+) [RHEA:32155]
